L-cysteine biosynthesis in Oxalicibacterium faecigallinarum

Class: Amino-acid biosynthesis. Proteins placed by automatic annotation (unreviewed entries).

Sub-pathway: L-cysteine from L-serine
Step 1 of 2: serine O-acetyltransferase (EC 2.3.1.30). Genes: cysE (GCM10008066_02740, A0A8J3AP12)
  L-serine + acetyl-CoA = O-acetyl-L-serine + CoA [RHEA:24560]
Step 2 of 2: cysteine synthase (EC 2.5.1.47). Genes: cysM (GCM10008066_13850, A0A8J3F340)
  O-acetyl-L-serine + hydrogen sulfide = L-cysteine + acetate [RHEA:14829]
